A KEGG organism pathway
Organism: Fusobacterium periodonticum (Prokaryotes > Bacteria > Fusobacteriota > Fusobacterium)
Genes are placed on KEGG's reference pathway by orthology. The organism may not use every step.

[Reaction sequence 1]
(1) alpha-D-Glucose => alpha-D-Glucose 6-phosphate. ATP + alpha-D-Glucose <=> ADP + alpha-D-Glucose 6-phosphate (R01786, EC 2.7.1.2). Catalysed by glucokinase: C4N17_02575.
(2) alpha-D-Glucose 6-phosphate <=> D-Fructose 6-phosphate (R13199, EC 5.3.1.9). Catalysed by glucose-6-phosphate isomerase: C4N17_10825.
(3) D-Fructose 6-phosphate => D-Fructose 1,6-bisphosphate. ATP + D-Fructose 6-phosphate <=> ADP + D-Fructose 1,6-bisphosphate (R00756, EC 2.7.1.11). Catalysed by 6-phosphofructokinase 1: pfkA (C4N17_02260).
(4) D-Fructose 1,6-bisphosphate <=> Glycerone phosphate + D-Glyceraldehyde 3-phosphate (R01068, EC 4.1.2.13). Catalysed by fructose-bisphosphate aldolase, class I: C4N17_01975.
(5) Glycerone phosphate <=> D-Glyceraldehyde 3-phosphate. D-Glyceraldehyde 3-phosphate <=> Glycerone phosphate (R01015, EC 5.3.1.1). Catalysed by triosephosphate isomerase (TIM): C4N17_09285.
(6) D-Glyceraldehyde 3-phosphate <=> 3-Phospho-D-glyceroyl phosphate. D-Glyceraldehyde 3-phosphate + Orthophosphate + NAD+ <=> 3-Phospho-D-glyceroyl phosphate + NADH + H+ (R01061, EC 1.2.1.12). Catalysed by glyceraldehyde 3-phosphate dehydrogenase (phosphorylating): gap (C4N17_07700).
(7) 3-Phospho-D-glyceroyl phosphate <=> 3-Phospho-D-glycerate. ATP + 3-Phospho-D-glycerate <=> ADP + 3-Phospho-D-glyceroyl phosphate (R01512, EC 2.7.2.3). Catalysed by phosphoglycerate kinase: pgk (C4N17_07705).
(8) 3-Phospho-D-glycerate <=> 2-Phospho-D-glycerate. 2-Phospho-D-glycerate <=> 3-Phospho-D-glycerate (R01518, EC 5.4.2.11). Catalysed by 2,3-bisphosphoglycerate-dependent phosphoglycerate mutase: C4N17_03230.
(9) 2-Phospho-D-glycerate <=> Phosphoenolpyruvate. 2-Phospho-D-glycerate <=> Phosphoenolpyruvate + H2O (R00658, EC 4.2.1.11). Catalysed by enolase 1/2/3: C4N17_10230.
(10) Phosphoenolpyruvate => Pyruvate. ATP + Pyruvate <=> ADP + Phosphoenolpyruvate (R00200, EC 2.7.1.40). Catalysed by pyruvate kinase: C4N17_10235.

[Reaction sequence 2]
(1) Oxaloacetate => Phosphoenolpyruvate. ATP + Oxaloacetate <=> ADP + Phosphoenolpyruvate + CO2 (R00341, EC 4.1.1.49). Catalysed by phosphoenolpyruvate carboxykinase (ATP): pckA (C4N17_03370).
(2) Phosphoenolpyruvate <=> 2-Phospho-D-glycerate. Reaction R00658 (C4N17_10230), as in step 9 of reaction sequence 1.
(3) 2-Phospho-D-glycerate <=> 3-Phospho-D-glycerate. Reaction R01518 (C4N17_03230), as in step 8 of reaction sequence 1.
(4) 3-Phospho-D-glycerate <=> 3-Phospho-D-glyceroyl phosphate. Reaction R01512 (pgk), as in step 7 of reaction sequence 1.
(5) 3-Phospho-D-glyceroyl phosphate <=> D-Glyceraldehyde 3-phosphate. Reaction R01061 (gap), as in step 6 of reaction sequence 1.
(6) D-Glyceraldehyde 3-phosphate <=> Glycerone phosphate. Reaction R01015 (C4N17_09285), as in step 5 of reaction sequence 1.
(7) Glycerone phosphate + D-Glyceraldehyde 3-phosphate <=> D-Fructose 1,6-bisphosphate. Reaction R01068 (C4N17_01975), as in step 4 of reaction sequence 1.
(8) D-Fructose 1,6-bisphosphate => D-Fructose 6-phosphate. D-Fructose 1,6-bisphosphate + H2O <=> D-Fructose 6-phosphate + Orthophosphate (R00762, EC 3.1.3.11). Catalysed by fructose-1,6-bisphosphatase II: glpX (C4N17_04555); fructose-1,6-bisphosphatase III: C4N17_00760.

[Further reactions]
Pyruvate <=> Acetyl-CoA. 2 Reduced ferredoxin + Acetyl-CoA + CO2 + 2 H+ <=> 2 Oxidized ferredoxin + Pyruvate + CoA (R01196, EC 1.2.7.1). Catalysed by pyruvate-ferredoxin/flavodoxin oxidoreductase: nifJ (C4N17_05700), nifJ (C4N17_01875).
alpha-D-Glucose <=> beta-D-Glucose (R01602, EC 5.1.3.3). Catalysed by aldose 1-epimerase: C4N17_00310.
beta-D-Glucose => beta-D-Glucose 6-phosphate. ATP + beta-D-Glucose <=> ADP + beta-D-Glucose 6-phosphate (R01600, EC 2.7.1.2). Catalysed by glucokinase: C4N17_02575.
alpha-D-Glucose 6-phosphate <=> beta-D-Glucose 6-phosphate (R02739, EC 5.3.1.9). Catalysed by glucose-6-phosphate isomerase: C4N17_10825.
alpha-D-Glucose 6-phosphate <=> beta-D-Fructose 6-phosphate (R02740, EC 5.3.1.9). Catalysed by glucose-6-phosphate isomerase: C4N17_10825.
Pyruvate <=> Phosphoenolpyruvate. ATP + Pyruvate + Orthophosphate <=> AMP + Phosphoenolpyruvate + Diphosphate (R00206, EC 2.7.9.1). Catalysed by pyruvate, orthophosphate dikinase: C4N17_00750.
Acetaldehyde <=> Acetate. Acetaldehyde + NAD+ + H2O <=> Acetate + NADH + H+ (R00710, EC 1.2.1.3). Catalysed by aldehyde dehydrogenase (NAD+): C4N17_12150.
D-Glucose 1-phosphate <=> alpha-D-Glucose 6-phosphate (R00959, EC 5.4.2.2). Catalysed by phosphoglucomutase: C4N17_05105.
D-Glucose => alpha-D-Glucose 6-phosphate. Protein N(pi)-phospho-L-histidine + D-Glucose <=> Protein histidine + alpha-D-Glucose 6-phosphate (R02738, EC 2.7.1.199). Catalysed by sugar PTS system EIIA component: C4N17_00035.
Salicin => Salicin 6-phosphate. Protein N(pi)-phospho-L-histidine + Salicin <=> Protein histidine + Salicin 6-phosphate (R04394, EC 2.7.1.-). Catalysed by sugar PTS system EIIA component: C4N17_00035.
Arbutin => Arbutin 6-phosphate. Protein N(pi)-phospho-L-histidine + Arbutin <=> Protein histidine + Arbutin 6-phosphate (R05132, EC 2.7.1.-). Catalysed by sugar PTS system EIIA component: C4N17_00035.

The pathway described above: Glycolysis / Gluconeogenesis - Fusobacterium periodonticum
KEGG pathway fpei00010
Class: Metabolism > Carbohydrate metabolism

[Modules complete in this genome]
Glycolysis, core module involving three-carbon compounds (M00002)
Gluconeogenesis, oxaloacetate => fructose-6P (M00003)
Glycolysis (Embden-Meyerhof pathway), glucose => pyruvate (M00001)
Pyruvate oxidation, pyruvate => acetyl-CoA (M00307)
